Organism: Eubacterium aggregans. Proteins placed by automatic annotation (unreviewed entries).

Sub-pathway: D-glyceraldehyde 3-phosphate and acetaldehyde from 2-deoxy-alpha-D-ribose 1-phosphate
Step 2 of 2: deoxyribose-phosphate aldolase (EC 4.1.2.4). Genes: deoC (SAMN04515656_10164, A0A1H3WSN4), deoC (SAMN04515656_105116, A0A1H3ZEE7), deoC (SAMN04515656_11617, A0A1H4CL70)
  2-deoxy-D-ribose 5-phosphate = D-glyceraldehyde 3-phosphate + acetaldehyde [RHEA:12821]

Pathway: 2-deoxy-D-ribose 1-phosphate degradation (carbohydrate degradation) in Eubacterium aggregans.
